AGORA2 Proteus penneri ATCC 35198: Fatty acid synthesis
Organism: Proteus penneri ATCC 35198
129 reactions and 18 genes.
Reactions are grouped by the subsystem they have in other AGORA2 strains.

1. enoyl-[acyl-carrier-protein] reductase (NADH) (n-C10:0), EC 1.3.1.9
   H+ + NADH + trans-Dec-2-enoyl-[acyl-carrier protein] → Decanoyl-ACP (n-C10:0ACP) + NAD+  (cytoplasm)
   Genes: g.1703.peg.3820
   MetaNetX MNXR68768

2. 3-oxoacyl-[acyl-carrier-protein] synthase (n-C12:0), EC 2.3.1.41
   Decanoyl-ACP (n-C10:0ACP) + H+ + Malonyl-[acyl-carrier protein] → 3-Oxododecanoyl-[acyl-carrier protein] + acyl carrier protein + CO2  (cytoplasm)
   Genes: (g.1703.peg.3012 and g.1703.peg.3544) or g.1703.peg.3491
   MetaNetX MNXR81381

3. 3-oxoacyl-[acyl-carrier-protein] reductase (n-C12:0), EC 1.1.1.100
   3-Oxododecanoyl-[acyl-carrier protein] + H+ + NADPH ⇌ (R)-3-Hydroxydodecanoyl-[acyl-carrier protein] + NADP+  (cytoplasm)
   Genes: g.1703.peg.3738 or g.1703.peg.899
   MetaNetX MNXR68184

4. Fatty-acyl-ACP synthase (n-C14:0ACP), reversed
   acyl carrier protein + CO2 + H2O + Myristoyl-ACP (n-C14:0ACP) + 2 NADP+ → Dodecanoyl-ACP (n-C12:0ACP) + 3 H+ + Malonyl-[acyl-carrier protein] + 2 NADPH  (cytoplasm)
   MetaNetX MNXR55397

5. 3-oxoacyl-[acyl-carrier-protein] synthase (n-C14:0), EC 2.3.1.41
   Dodecanoyl-ACP (n-C12:0ACP) + H+ + Malonyl-[acyl-carrier protein] → 3-Oxotetradecanoyl-[acyl-carrier protein] + acyl carrier protein + CO2  (cytoplasm)
   Genes: (g.1703.peg.3012 and g.1703.peg.3544) or g.1703.peg.3491
   MetaNetX MNXR81382

6. 3-oxoacyl-[acyl-carrier-protein] reductase (n-C14:0), EC 1.1.1.100
   3-Oxotetradecanoyl-[acyl-carrier protein] + H+ + NADPH ⇌ (R)-3-Hydroxytetradecanoyl-[acyl-carrier protein] + NADP+  (cytoplasm)
   Genes: g.1703.peg.899 or g.1703.peg.3738
   MetaNetX MNXR68185

7. 3-oxoacyl-[acyl-carrier-protein] synthase (n-C10:0), EC 2.3.1.41
   H+ + Malonyl-[acyl-carrier protein] + Octanoyl-ACP (n-C8:0ACP) → 3-Oxodecanoyl-[acyl-carrier protein] + acyl carrier protein + CO2  (cytoplasm)
   Genes: (g.1703.peg.3012 and g.1703.peg.3544) or g.1703.peg.3491
   MetaNetX MNXR81380

8. 3-oxoacyl-[acyl-carrier-protein] reductase (n-C10:0), EC 1.1.1.100
   3-Oxodecanoyl-[acyl-carrier protein] + H+ + NADPH ⇌ (R)-3-Hydroxydecanoyl-[acyl-carrier protein] + NADP+  (cytoplasm)
   Genes: g.1703.peg.899 or g.1703.peg.3738
   MetaNetX MNXR68183

9. 10-methyl-undecanoyl-ACPmalonyl-[acyl-carrier-protein] C-acyltransferase (decarboxylating), EC 2.3.1.41
   10-methyl-undecanoyl-ACP + H+ + Malonyl-[acyl-carrier protein] → 12-methyl-3-oxo-tridecanoyl-ACP + acyl carrier protein + CO2  (cytoplasm)
   Genes: g.1703.peg.3544 and g.1703.peg.3012
   MetaNetX MNXR47572

10. 12-methyl-3-oxo-tridecanoyl-ACPNADP+ oxidoreductase, EC 1.1.1.100
   12-methyl-3-oxo-tridecanoyl-ACP + H+ + NADPH ⇌ 12-methyl-3-hydroxy-tridecanoyl-ACP + NADP+  (cytoplasm)
   Genes: g.1703.peg.3738 or g.1703.peg.899
   MetaNetX MNXR27700

11. 10-methyl-dodecanoyl-ACPmalonyl-[acyl-carrier-protein] C-acyltransferase (decarboxylating), EC 2.3.1.41
   10-methyl-dodecanoyl-ACP + H+ + Malonyl-[acyl-carrier protein] → 12-methyl-3-oxo-tetra-decanoyl-ACP + acyl carrier protein + CO2  (cytoplasm)
   Genes: g.1703.peg.3544 and g.1703.peg.3012
   MetaNetX MNXR47558

12. 12-methyl-3-oxo-tetra-decanoyl-ACPNADP+ oxidoreductase, EC 1.1.1.100
   12-methyl-3-oxo-tetra-decanoyl-ACP + H+ + NADPH ⇌ 12-methyl-3-hydroxy-tetra-decanoyl-ACP + NADP+  (cytoplasm)
   Genes: g.1703.peg.3738 or g.1703.peg.899
   MetaNetX MNXR27650

13. 12-methyl-3-hydroxy-tetra-decanoyl-ACP hydro-lyase, EC 4.2.1.59
   12-methyl-3-hydroxy-tetra-decanoyl-ACP → 12-methyl-trans-tetra-dec-2-enoyl-ACP + H2O  (cytoplasm)
   MetaNetX MNXR27651

14. 12-methyl-trans-tetra-dec-2-enoyl-ACPNAD+ oxidoreductase (A-specific), EC 1.3.1.9
   12-methyl-trans-tetra-dec-2-enoyl-ACP + H+ + NADH → 12-methyl-tetra-decanoyl-ACP + NAD+  (cytoplasm)
   Genes: g.1703.peg.3820
   MetaNetX MNXR27711

15. 12-methyl-tetra-decanoyl-ACPmalonyl-[acyl-carrier-protein] C-acyltransferase (decarboxylating), EC 2.3.1.41
   12-methyl-tetra-decanoyl-ACP + H+ + Malonyl-[acyl-carrier protein] → 14-methyl-3-oxo-hexa-decanoyl-ACP + acyl carrier protein + CO2  (cytoplasm)
   Genes: g.1703.peg.3544 and g.1703.peg.3012
   MetaNetX MNXR47559

16. 14-methyl-3-oxo-hexa-decanoyl-ACPNADP+ oxidoreductase, EC 1.1.1.100
   14-methyl-3-oxo-hexa-decanoyl-ACP + H+ + NADPH ⇌ 14-methyl-3-hydroxy-hexa-decanoyl-ACP + NADP+  (cytoplasm)
   Genes: g.1703.peg.3738 or g.1703.peg.899
   MetaNetX MNXR27654

17. 14-methyl-3-hydroxy-hexa-decanoyl-ACP hydro-lyase, EC 4.2.1.59
   14-methyl-3-hydroxy-hexa-decanoyl-ACP → 14-methyl-trans-hexa-dec-2-enoyl-ACP + H2O  (cytoplasm)
   MetaNetX MNXR27655

18. 14-methyl-trans-hexa-dec-2-enoyl-ACPNAD+ oxidoreductase (A-specific), EC 1.3.1.9
   14-methyl-trans-hexa-dec-2-enoyl-ACP + H+ + NADH → 14-methyl-hexa-decanoyl-ACP + NAD+  (cytoplasm)
   Genes: g.1703.peg.3820
   MetaNetX MNXR27712

19. 11-methyl-dodecanoyl-ACPmalonyl-[acyl-carrier-protein] C-acyltransferase (decarboxylating), EC 2.3.1.41
   11-methyl-dodecanoyl-ACP + H+ + Malonyl-[acyl-carrier protein] → 13-methyl-3-oxo-tetra-decanoyl-ACP + acyl carrier protein + CO2  (cytoplasm)
   Genes: g.1703.peg.3012 and g.1703.peg.3544
   MetaNetX MNXR47565

20. 13-methyl-3-oxo-tetra-decanoyl-ACPNADP+ oxidoreductase, EC 1.1.1.100
   13-methyl-3-oxo-tetra-decanoyl-ACP + H+ + NADPH ⇌ 13-methyl-3-hydroxy-tetra-decanoyl-ACP + NADP+  (cytoplasm)
   Genes: g.1703.peg.3738 or g.1703.peg.899
   MetaNetX MNXR27675

21. 13-methyl-3-hydroxy-tetra-decanoyl-ACP hydro-lyase, EC 4.2.1.59
   13-methyl-3-hydroxy-tetra-decanoyl-ACP → 13-methyl-trans-tetra-dec-2-enoyl-ACP + H2O  (cytoplasm)
   MetaNetX MNXR27676

22. 13-methyl-trans-tetra-dec-2-enoyl-ACPNAD+ oxidoreductase (A-specific), EC 1.3.1.9
   13-methyl-trans-tetra-dec-2-enoyl-ACP + H+ + NADH → 13-methyl-tetra-decanoyl-ACP + NAD+  (cytoplasm)
   Genes: g.1703.peg.3820
   MetaNetX MNXR27717

23. 13-methyl-tetra-decanoyl-ACPmalonyl-[acyl-carrier-protein] C-acyltransferase (decarboxylating), EC 2.3.1.41
   13-methyl-tetra-decanoyl-ACP + H+ + Malonyl-[acyl-carrier protein] → 15-methyl-3-oxo-hexa-decanoyl-ACP + acyl carrier protein + CO2  (cytoplasm)
   Genes: g.1703.peg.3544 and g.1703.peg.3012
   MetaNetX MNXR47566

24. 15-methyl-3-oxo-hexa-decanoyl-ACPNADP+ oxidoreductase, EC 1.1.1.100
   15-methyl-3-oxo-hexa-decanoyl-ACP + H+ + NADPH ⇌ 15-methyl-3-hydroxy-hexa-decanoyl-ACP + NADP+  (cytoplasm)
   Genes: g.1703.peg.3738 or g.1703.peg.899
   MetaNetX MNXR27679

25. 15-methyl-3-hydroxy-hexa-decanoyl-ACP hydro-lyase, EC 4.2.1.59
   15-methyl-3-hydroxy-hexa-decanoyl-ACP → 15-methyl-trans-hexa-dec-2-enoyl-ACP + H2O  (cytoplasm)
   MetaNetX MNXR27680

26. 15-methyl-trans-hexa-dec-2-enoyl-ACPNAD+ oxidoreductase (A-specific), EC 1.3.1.9
   15-methyl-trans-hexa-dec-2-enoyl-ACP + H+ + NADH → 15-methyl-hexa-decanoyl-ACP + NAD+  (cytoplasm)
   Genes: g.1703.peg.3820
   MetaNetX MNXR27718

27. 3-oxoacyl-[acyl-carrier-protein] synthase (n-C12:1), EC 2.3.1.41
   cis-dec-3-enoyl-[acyl-carrier protein] (n-C10:1) + H+ + Malonyl-[acyl-carrier protein] → 3-oxo-cis-dodec-5-enoyl-[acyl-carrier protein] + acyl carrier protein + CO2  (cytoplasm)

28. 12-methyl-tridecanoyl-ACPmalonyl-[acyl-carrier-protein] C-acyltransferase (decarboxylating), EC 2.3.1.41
   12-methyl-tridecanoyl-ACP + H+ + Malonyl-[acyl-carrier protein] → 14-methyl-3-oxo-pentadecanoyl-ACP + acyl carrier protein + CO2  (cytoplasm)
   Genes: g.1703.peg.3544 and g.1703.peg.3012
   MetaNetX MNXR47573

29. 14-methyl-3-oxo-pentadecanoyl-ACPNADP+ oxidoreductase, EC 1.1.1.100
   14-methyl-3-oxo-pentadecanoyl-ACP + H+ + NADPH ⇌ 14-methyl-3-hydroxy-pentadecanoyl-ACP + NADP+  (cytoplasm)
   Genes: g.1703.peg.899 or g.1703.peg.3738
   MetaNetX MNXR27704

30. 3-oxoacyl-[acyl-carrier-protein] synthase (n-C14:1), EC 2.3.1.41
   cis-dodec-5-enoyl-[acyl-carrier protein] (n-C12:1) + H+ + Malonyl-[acyl-carrier protein] → 3-oxo-cis-myristol-7-eoyl-[acyl-carrier protein] + acyl carrier protein + CO2  (cytoplasm)

31. 3-oxoacyl-[acyl-carrier-protein] synthase (n-C16:0), EC 2.3.1.41
   H+ + Malonyl-[acyl-carrier protein] + Myristoyl-ACP (n-C14:0ACP) → 3-Oxohexadecanoyl-[acyl-carrier protein] + acyl carrier protein + CO2  (cytoplasm)
   Genes: (g.1703.peg.3544 and g.1703.peg.3012) or g.1703.peg.3491
   MetaNetX MNXR81383

32. 3-oxoacyl-[acyl-carrier-protein] reductase (n-C16:0), EC 1.1.1.100
   3-Oxohexadecanoyl-[acyl-carrier protein] + H+ + NADPH ⇌ R-3-hydroxypalmitoyl-[acyl-carrier protein] + NADP+  (cytoplasm)
   Genes: g.1703.peg.899 or g.1703.peg.3738
   MetaNetX MNXR68186

33. 3-oxoacyl-[acyl-carrier-protein] synthase (n-C16:1), EC 2.3.1.41
   H+ + Malonyl-[acyl-carrier protein] + cis-tetradec-7-enoyl-[acyl-carrier protein] (n-C14:1) → 3-oxo-cis-palm-9-eoyl-[acyl-carrier protein] + acyl carrier protein + CO2  (cytoplasm)

34. 3-oxoacyl-[acyl-carrier-protein] synthase (n-C18:0), EC 2.3.1.41
   H+ + Malonyl-[acyl-carrier protein] + Palmitoyl-ACP (n-C16:0ACP) → 3-Oxooctadecanoyl-[acyl-carrier protein] + acyl carrier protein + CO2  (cytoplasm)
   Genes: g.1703.peg.3544 and g.1703.peg.3012
   MetaNetX MNXR79893

35. 3-oxoacyl-[acyl-carrier-protein] reductase (n-C18:0), EC 1.1.1.100
   3-Oxooctadecanoyl-[acyl-carrier protein] + H+ + NADPH ⇌ (R)-3-Hydroxyoctadecanoyl-[acyl-carrier protein] + NADP+  (cytoplasm)
   Genes: g.1703.peg.899 or g.1703.peg.3738
   MetaNetX MNXR27735

36. 3-oxoacyl-[acyl-carrier-protein] synthase (n-C18:1), EC 2.3.1.41
   H+ + cis-hexadec-9-enoyl-[acyl-carrier protein] (n-C16:1) + Malonyl-[acyl-carrier protein] → 3-oxo-cis-vacc-11-enoyl-[acyl-carrier protein] + acyl carrier protein + CO2  (cytoplasm)

37. 2-methylpropionyl-ACPmalonyl-[acyl-carrier-protein] C-acyltransferase (decarboxylating), EC 2.3.1.41
   2-methylpropionyl-ACP,isobutyryl-ACP + H+ + Malonyl-[acyl-carrier protein] → 4-methyl-3-oxo-pentanoyl-ACP + acyl carrier protein + CO2  (cytoplasm)
   Genes: g.1703.peg.3544 and g.1703.peg.3012
   MetaNetX MNXR47568

38. 4-methyl-3-oxo-pentanoyl-ACPNADP+ oxidoreductase, EC 1.1.1.100
   4-methyl-3-oxo-pentanoyl-ACP + H+ + NADPH ⇌ 4-methyl-3-hydroxy-pentanoyl-ACP + NADP+  (cytoplasm)
   Genes: g.1703.peg.899 or g.1703.peg.3738
   MetaNetX MNXR27684

39. 3-methylbutanoyl-ACPmalonyl-[acyl-carrier-protein] C-acyltransferase (decarboxylating), EC 2.3.1.41
   3-methylbutanoyl-ACP,isovaleryl-ACP + H+ + Malonyl-[acyl-carrier protein] → 5-methyl-3-oxo-hexanoyl-ACP + acyl carrier protein + CO2  (cytoplasm)
   Genes: g.1703.peg.3544 and g.1703.peg.3012
   MetaNetX MNXR47561

40. 5-methyl-3-oxo-hexanoyl-ACPNADP+ oxidoreductase, EC 1.1.1.100
   5-methyl-3-oxo-hexanoyl-ACP + H+ + NADPH ⇌ 5-methyl-3-hydroxy-hexanoyl-ACP + NADP+  (cytoplasm)
   Genes: g.1703.peg.899 or g.1703.peg.3738
   MetaNetX MNXR27659

41. 5-methyl-3-hydroxy-hexanoyl-ACP hydro-lyase, EC 4.2.1.59
   5-methyl-3-hydroxy-hexanoyl-ACP → 5-methyl-trans-hex-2-enoyl-ACP + H2O  (cytoplasm)
   MetaNetX MNXR27660

42. 5-methyl-trans-hex-2-enoyl-ACPNAD+ oxidoreductase (A-specific), EC 1.3.1.9
   5-methyl-trans-hex-2-enoyl-ACP + H+ + NADH → 5-methyl-hexanoyl-ACP + NAD+  (cytoplasm)
   Genes: g.1703.peg.3820
   MetaNetX MNXR27713

43. 5-methyl-hexanoyl-ACPmalonyl-[acyl-carrier-protein] C-acyltransferase (decarboxylating), EC 2.3.1.41
   5-methyl-hexanoyl-ACP + H+ + Malonyl-[acyl-carrier protein] → 7-methyl-3-oxo-octanoyl-ACP + acyl carrier protein + CO2  (cytoplasm)
   Genes: g.1703.peg.3544 and g.1703.peg.3012
   MetaNetX MNXR47562

44. 7-methyl-3-oxo-octanoyl-ACPNADP+ oxidoreductase, EC 1.1.1.100
   7-methyl-3-oxo-octanoyl-ACP + H+ + NADPH ⇌ 7-methyl-3-hydroxy-octanoyl-ACP + NADP+  (cytoplasm)
   Genes: g.1703.peg.899 or g.1703.peg.3738
   MetaNetX MNXR27663

45. 7-methyl-3-hydroxy-octanoyl-ACP hydro-lyase, EC 4.2.1.59
   7-methyl-3-hydroxy-octanoyl-ACP → 7-methyl-trans-oct-2-enoyl-ACP + H2O  (cytoplasm)
   MetaNetX MNXR27664

46. 7-methyl-trans-oct-2-enoyl-ACPNAD+ oxidoreductase (A-specific), EC 1.3.1.9
   7-methyl-trans-oct-2-enoyl-ACP + H+ + NADH → 7-methyl-octanoyl-ACP + NAD+  (cytoplasm)
   Genes: g.1703.peg.3820
   MetaNetX MNXR27714

47. 7-methyl-octanoyl-ACPmalonyl-[acyl-carrier-protein] C-acyltransferase (decarboxylating), EC 2.3.1.41
   7-methyl-octanoyl-ACP + H+ + Malonyl-[acyl-carrier protein] → 9-methyl-3-oxo-decanoyl-ACP + acyl carrier protein + CO2  (cytoplasm)
   Genes: g.1703.peg.3544 and g.1703.peg.3012
   MetaNetX MNXR47563

48. 9-methyl-3-oxo-decanoyl-ACPNADP+ oxidoreductase, EC 1.1.1.100
   9-methyl-3-oxo-decanoyl-ACP + H+ + NADPH ⇌ 9-methyl-3-hydroxy-decanoyl-ACP + NADP+  (cytoplasm)
   Genes: g.1703.peg.899 or g.1703.peg.3738
   MetaNetX MNXR27667

49. 9-methyl-3-hydroxy-decanoyl-ACP hydro-lyase, EC 4.2.1.59
   9-methyl-3-hydroxy-decanoyl-ACP → 9-methyl-trans-dec-2-enoyl-ACP + H2O  (cytoplasm)
   MetaNetX MNXR27668

50. 9-methyl-trans-dec-2-enoyl-ACPNAD+ oxidoreductase (A-specific), EC 1.3.1.9
   9-methyl-trans-dec-2-enoyl-ACP + H+ + NADH → 9-methyl-decanoyl-ACP + NAD+  (cytoplasm)
   Genes: g.1703.peg.3820
   MetaNetX MNXR27715

51. 9-methyl-decanoyl-ACPmalonyl-[acyl-carrier-protein] C-acyltransferase (decarboxylating), EC 2.3.1.41
   9-methyl-decanoyl-ACP + H+ + Malonyl-[acyl-carrier protein] → 11-methyl-3-oxo-dodecanoyl-ACP + acyl carrier protein + CO2  (cytoplasm)
   Genes: g.1703.peg.3544 and g.1703.peg.3012
   MetaNetX MNXR47564

52. 11-methyl-3-oxo-dodecanoyl-ACPNADP+ oxidoreductase, EC 1.1.1.100
   11-methyl-3-oxo-dodecanoyl-ACP + H+ + NADPH ⇌ 11-methyl-3-hydroxy-dodecanoyl-ACP + NADP+  (cytoplasm)
   Genes: g.1703.peg.899 or g.1703.peg.3738
   MetaNetX MNXR27671

53. 11-methyl-3-hydroxy-dodecanoyl-ACP hydro-lyase, EC 4.2.1.59
   11-methyl-3-hydroxy-dodecanoyl-ACP → 11-methyl-trans-dodec-2-enoyl-ACP + H2O  (cytoplasm)
   MetaNetX MNXR27672

54. 11-methyl-trans-dodec-2-enoyl-ACPNAD+ oxidoreductase (A-specific), EC 1.3.1.9
   11-methyl-trans-dodec-2-enoyl-ACP + H+ + NADH → 11-methyl-dodecanoyl-ACP + NAD+  (cytoplasm)
   Genes: g.1703.peg.3820
   MetaNetX MNXR27716

55. 4-methyl-3-oxo-hexanoyl-ACPmalonyl-[acyl-carrier-protein] C-acyltransferase (decarboxylating), EC 2.3.1.41
   2-methylbutanoyl-ACP,2-methylbutyryl-ACP + H+ + Malonyl-[acyl-carrier protein] → 4-methyl-3-oxo-hexanoyl-ACP + acyl carrier protein + CO2  (cytoplasm)
   Genes: g.1703.peg.3012 and g.1703.peg.3544
   MetaNetX MNXR47554

56. 4-methyl-3-oxo-hexanoyl-ACPNADP+ oxidoreductase, EC 1.1.1.100
   4-methyl-3-oxo-hexanoyl-ACP + H+ + NADPH ⇌ 4-methyl-3-hydroxy-hexanoyl-ACP + NADP+  (cytoplasm)
   Genes: g.1703.peg.899 or g.1703.peg.3738
   MetaNetX MNXR27634

57. 4-methyl-3-hydroxy-hexanoyl-ACP hydro-lyase, EC 4.2.1.59
   4-methyl-3-hydroxy-hexanoyl-ACP → 4-methyl-trans-hex-2-enoyl-ACP + H2O  (cytoplasm)
   MetaNetX MNXR27635

58. 4-methyl-trans-hex-2-enoyl-ACPNAD+ oxidoreductase (A-specific), EC 1.3.1.9
   4-methyl-trans-hex-2-enoyl-ACP + H+ + NADH → 4-methyl-hexanoyl-ACP + NAD+  (cytoplasm)
   Genes: g.1703.peg.3820
   MetaNetX MNXR27707

59. 4-methyl-hexanoyl-ACPmalonyl-[acyl-carrier-protein] C-acyltransferase (decarboxylating), EC 2.3.1.41
   4-methyl-hexanoyl-ACP + H+ + Malonyl-[acyl-carrier protein] → 6-methyl-3-oxo-octanoyl-ACP + acyl carrier protein + CO2  (cytoplasm)
   Genes: g.1703.peg.3012 and g.1703.peg.3544
   MetaNetX MNXR47555

60. 6-methyl-3-oxo-octanoyl-ACPNADP+ oxidoreductase, EC 1.1.1.100
   6-methyl-3-oxo-octanoyl-ACP + H+ + NADPH ⇌ 6-methyl-3-hydroxy-octanoyl-ACP + NADP+  (cytoplasm)
   Genes: g.1703.peg.899 or g.1703.peg.3738
   MetaNetX MNXR27638

61. 6-methyl-3-hydroxy-octanoyl-ACP hydro-lyase, EC 4.2.1.59
   6-methyl-3-hydroxy-octanoyl-ACP → 6-methyl-trans-oct-2-enoyl-ACP + H2O  (cytoplasm)
   MetaNetX MNXR27639

62. 6-methyl-trans-oct-2-enoyl-ACPNAD+ oxidoreductase (A-specific), EC 1.3.1.9
   6-methyl-trans-oct-2-enoyl-ACP + H+ + NADH → 6-methyl-octanoyl-ACP + NAD+  (cytoplasm)
   Genes: g.1703.peg.3820
   MetaNetX MNXR27708

63. 6-methyl-octanoyl-ACPmalonyl-[acyl-carrier-protein] C-acyltransferase (decarboxylating), EC 2.3.1.41
   6-methyl-octanoyl-ACP + H+ + Malonyl-[acyl-carrier protein] → 8-methyl-3-oxo-decanoyl-ACP + acyl carrier protein + CO2  (cytoplasm)
   Genes: g.1703.peg.3012 and g.1703.peg.3544
   MetaNetX MNXR47556

64. 8-methyl-3-oxo-decanoyl-ACPNADP+ oxidoreductase, EC 1.1.1.100
   8-methyl-3-oxo-decanoyl-ACP + H+ + NADPH ⇌ 8-methyl-3-hydroxy-decanoyl-ACP + NADP+  (cytoplasm)
   Genes: g.1703.peg.3738 or g.1703.peg.899
   MetaNetX MNXR27642

65. 8-methyl-3-hydroxy-decanoyl-ACP hydro-lyase, EC 4.2.1.59
   8-methyl-3-hydroxy-decanoyl-ACP → 8-methyl-trans-dec-2-enoyl-ACP + H2O  (cytoplasm)
   MetaNetX MNXR27643

66. 8-methyl-trans-dec-2-enoyl-ACPNAD+ oxidoreductase (A-specific), EC 1.3.1.9
   8-methyl-trans-dec-2-enoyl-ACP + H+ + NADH → 8-methyl-decanoyl-ACP + NAD+  (cytoplasm)
   Genes: g.1703.peg.3820
   MetaNetX MNXR27709

67. 8-methyl-decanoyl-ACPmalonyl-[acyl-carrier-protein] C-acyltransferase (decarboxylating), EC 2.3.1.41
   8-methyl-decanoyl-ACP + H+ + Malonyl-[acyl-carrier protein] → 10-methyl-3-oxo-dodecanoyl-ACP + acyl carrier protein + CO2  (cytoplasm)
   Genes: g.1703.peg.3544 and g.1703.peg.3012
   MetaNetX MNXR47557

68. 10-methyl-3-oxo-dodecanoyl-ACPNADP+ oxidoreductase, EC 1.1.1.100
   10-methyl-3-oxo-dodecanoyl-ACP + H+ + NADPH ⇌ 10-methyl-3-hydroxy-dodecanoyl-ACP + NADP+  (cytoplasm)
   Genes: g.1703.peg.3738 or g.1703.peg.899
   MetaNetX MNXR27646

69. 10-methyl-3-hydroxy-dodecanoyl-ACP hydro-lyase, EC 4.2.1.59
   10-methyl-3-hydroxy-dodecanoyl-ACP → 10-methyl-trans-dodec-2-enoyl-ACP + H2O  (cytoplasm)
   MetaNetX MNXR27647

70. 10-methyl-trans-dodec-2-enoyl-ACPNAD+ oxidoreductase (A-specific), EC 1.3.1.9
   10-methyl-trans-dodec-2-enoyl-ACP + H+ + NADH → 10-methyl-dodecanoyl-ACP + NAD+  (cytoplasm)
   Genes: g.1703.peg.3820
   MetaNetX MNXR27710

71. 4-methyl-pentanoyl-ACPmalonyl-[acyl-carrier-protein] C-acyltransferase (decarboxylating), EC 2.3.1.41
   4-methyl-pentanoyl-ACP + H+ + Malonyl-[acyl-carrier protein] → 6-methyl-3-oxo-heptanoyl-ACP + acyl carrier protein + CO2  (cytoplasm)
   Genes: g.1703.peg.3544 and g.1703.peg.3012
   MetaNetX MNXR47569

72. 6-methyl-3-oxo-heptanoyl-ACPNADP+ oxidoreductase, EC 1.1.1.100
   6-methyl-3-oxo-heptanoyl-ACP + H+ + NADPH ⇌ 6-methyl-3-hydroxy-heptanoyl-ACP + NADP+  (cytoplasm)
   Genes: g.1703.peg.3738 or g.1703.peg.899
   MetaNetX MNXR27688

73. 3-oxoacyl-[acyl-carrier-protein] synthase (n-C6:0), EC 2.3.1.41
   Butyryl-ACP (n-C4:0ACP) + H+ + Malonyl-[acyl-carrier protein] → 3-Oxohexanoyl-[acyl-carrier protein] + acyl carrier protein + CO2  (cytoplasm)
   Genes: (g.1703.peg.3012 and g.1703.peg.3544) or g.1703.peg.3491
   MetaNetX MNXR81385

74. 3-oxoacyl-[acyl-carrier-protein] reductase (n-C6:0), EC 1.1.1.100
   3-Oxohexanoyl-[acyl-carrier protein] + H+ + NADPH ⇌ (R)-3-Hydroxyhexanoyl-[acyl-carrier protein] + NADP+  (cytoplasm)
   Genes: g.1703.peg.899 or g.1703.peg.3738
   MetaNetX MNXR68190

75. 6-methyl-heptanoyl-ACPmalonyl-[acyl-carrier-protein] C-acyltransferase (decarboxylating), EC 2.3.1.41
   6-methyl-heptanoyl-ACP + H+ + Malonyl-[acyl-carrier protein] → 8-methyl-3-oxo-nonanoyl-ACP + acyl carrier protein + CO2  (cytoplasm)
   Genes: g.1703.peg.3544 and g.1703.peg.3012
   MetaNetX MNXR47570

76. 8-methyl-3-oxo-nonanoyl-ACPNADP+ oxidoreductase, EC 1.1.1.100
   8-methyl-3-oxo-nonanoyl-ACP + H+ + NADPH ⇌ 8-methyl-3-hydroxy-nonanoyl-ACP + NADP+  (cytoplasm)
   Genes: g.1703.peg.3738 or g.1703.peg.899
   MetaNetX MNXR27692

77. 3-oxoacyl-[acyl-carrier-protein] synthase (n-C8:0), EC 2.3.1.41
   H+ + Hexanoyl-ACP (n-C6:0ACP) + Malonyl-[acyl-carrier protein] → 3-Oxooctanoyl-[acyl-carrier protein] + acyl carrier protein + CO2  (cytoplasm)
   Genes: (g.1703.peg.3012 and g.1703.peg.3544) or g.1703.peg.3491
   MetaNetX MNXR81386

78. 3-oxoacyl-[acyl-carrier-protein] reductase (n-C8:0), EC 1.1.1.100
   3-Oxooctanoyl-[acyl-carrier protein] + H+ + NADPH ⇌ (R)-3-Hydroxyoctanoyl-[acyl-carrier protein] + NADP+  (cytoplasm)
   Genes: g.1703.peg.3738 or g.1703.peg.899
   MetaNetX MNXR68191

79. 8-methyl-nonanoyl-ACPmalonyl-[acyl-carrier-protein] C-acyltransferase (decarboxylating), EC 2.3.1.41
   8-methyl-nonanoyl-ACP + H+ + Malonyl-[acyl-carrier protein] → 10-methyl-3-oxo-undecanoyl-ACP + acyl carrier protein + CO2  (cytoplasm)
   Genes: g.1703.peg.3012 and g.1703.peg.3544
   MetaNetX MNXR47571

80. 10-methyl-3-oxo-undecanoyl-ACPNADP+ oxidoreductase, EC 1.1.1.100
   10-methyl-3-oxo-undecanoyl-ACP + H+ + NADPH ⇌ 10-methyl-3-hydroxy-undecanoyl-ACP + NADP+  (cytoplasm)
   Genes: g.1703.peg.899 or g.1703.peg.3738
   MetaNetX MNXR27696

81. beta-ketoacyl-ACP synthase, EC 2.3.1.41
   Acetyl-ACP + H+ + Malonyl-[acyl-carrier protein] → acyl carrier protein + Acetoacetyl-ACP + CO2  (cytoplasm)
   Genes: (g.1703.peg.3544 and g.1703.peg.3012) or g.1703.peg.3491
   MetaNetX MNXR83172

82. 3-oxoacyl-[acyl-carrier-protein] reductase (n-C4:0), EC 1.1.1.100
   Acetoacetyl-ACP + H+ + NADPH ⇌ (3R)-3-Hydroxyacyl-[acyl-carrier protein] + NADP+  (cytoplasm)
   Genes: g.1703.peg.899 or g.1703.peg.3738
   MetaNetX MNXR74285

83. 10-methyl-trans-undec-2-enoyl-ACPNAD+ oxidoreductase (A-specific), EC 1.3.1.9
   10-methyl-trans-undec-2-enoyl-ACP + H+ + NADH → 10-methyl-undecanoyl-ACP + NAD+  (cytoplasm)
   Genes: g.1703.peg.3820
   MetaNetX MNXR27722

84. enoyl-[acyl-carrier-protein] reductase (NADH) (n-C12:0), EC 1.3.1.9
   H+ + NADH + trans-Dodec-2-enoyl-[acyl-carrier protein] → Dodecanoyl-ACP (n-C12:0ACP) + NAD+  (cytoplasm)
   Genes: g.1703.peg.3820
   MetaNetX MNXR68770

85. enoyl-[acyl-carrier-protein] reductase (NADH) (n-C12:1), EC 1.3.1.9
   H+ + NADH + trans-3-cis-5-dodecenoyl-[acyl-carrier protein] → cis-dodec-5-enoyl-[acyl-carrier protein] (n-C12:1) + NAD+  (cytoplasm)

86. 12-methyl-trans-tridec-2-enoyl-ACPNAD+ oxidoreductase (A-specific), EC 1.3.1.9
   12-methyl-trans-tridec-2-enoyl-ACP + H+ + NADH → 12-methyl-tridecanoyl-ACP + NAD+  (cytoplasm)
   Genes: g.1703.peg.3820
   MetaNetX MNXR27723

87. enoyl-[acyl-carrier-protein] reductase (NADH) (n-C14:0), EC 1.3.1.9
   H+ + NADH + trans-Tetradec-2-enoyl-[acyl-carrier protein] → Myristoyl-ACP (n-C14:0ACP) + NAD+  (cytoplasm)
   Genes: g.1703.peg.3820
   MetaNetX MNXR68773

88. 14-methyl-trans-pentadec-2-enoyl-ACPNAD+ oxidoreductase (A-specific), EC 1.3.1.9
   14-methyl-trans-pentadec-2-enoyl-ACP + H+ + NADH → 14-methyl-pentadecanoyl-ACP + NAD+  (cytoplasm)
   Genes: g.1703.peg.3820
   MetaNetX MNXR27724

89. enoyl-[acyl-carrier-protein] reductase (NADH) (n-C16:0), EC 1.3.1.9
   H+ + NADH + trans-Hexadec-2-enoyl-[acyl-carrier protein] → NAD+ + Palmitoyl-ACP (n-C16:0ACP)  (cytoplasm)
   Genes: g.1703.peg.3820
   MetaNetX MNXR74372

90. enoyl-[acyl-carrier-protein] reductase (NADH) (n-C18:0), EC 1.3.1.9
   H+ + NADH + trans-octadec-2-enoyl-[acyl-carrier protein] → NAD+ + Octadecanoyl-ACP (n-C18:0ACP)  (cytoplasm)
   Genes: g.1703.peg.3820
   MetaNetX MNXR27738

91. enoyl-[acyl-carrier-protein] reductase (NADH) (n-C4:0), EC 1.3.1.9
   But-2-enoyl-[acyl-carrier protein] + H+ + NADH → Butyryl-ACP (n-C4:0ACP) + NAD+  (cytoplasm)
   Genes: g.1703.peg.3820

92. 4-methyl-trans-pent-2-enoyl-ACPNAD+ oxidoreductase (A-specific), EC 1.3.1.9
   4-methyl-trans-pent-2-enoyl-ACP + H+ + NADH → 4-methyl-pentanoyl-ACP + NAD+  (cytoplasm)
   Genes: g.1703.peg.3820
   MetaNetX MNXR27719

93. enoyl-[acyl-carrier-protein] reductase (NADH) (n-C6:0), EC 1.3.1.9
   H+ + NADH + trans-Hex-2-enoyl-[acyl-carrier protein] → Hexanoyl-ACP (n-C6:0ACP) + NAD+  (cytoplasm)
   Genes: g.1703.peg.3820
   MetaNetX MNXR68780

94. 6-methyl-trans-hept-2-enoyl-ACPNAD+ oxidoreductase (A-specific), EC 1.3.1.9
   6-methyl-trans-hept-2-enoyl-ACP + H+ + NADH → 6-methyl-heptanoyl-ACP + NAD+  (cytoplasm)
   Genes: g.1703.peg.3820
   MetaNetX MNXR27720

95. enoyl-[acyl-carrier-protein] reductase (NADH) (n-C8:0), EC 1.3.1.9
   H+ + NADH + trans-Oct-2-enoyl-[acyl-carrier protein] → NAD+ + Octanoyl-ACP (n-C8:0ACP)  (cytoplasm)
   Genes: g.1703.peg.3820
   MetaNetX MNXR68782

96. 8-methyl-trans-non-2-enoyl-ACPNAD+ oxidoreductase (A-specific), EC 1.3.1.9
   8-methyl-trans-non-2-enoyl-ACP + H+ + NADH → 8-methyl-nonanoyl-ACP + NAD+  (cytoplasm)
   Genes: g.1703.peg.3820
   MetaNetX MNXR27721

97. 3-hydroxyacyl-CoA dehydratase (3-hydroxyisobutyryl-CoA), EC 4.2.1.17
   2-Methylprop-2-enoyl-CoA + H2O → (S)-3-Hydroxyisobutyryl-CoA  (cytoplasm)
   Genes: g.1703.peg.1910 or g.1703.peg.3191 or g.1703.peg.3575 or g.1703.peg.1008 or g.1703.peg.1659 or g.1703.peg.3232 or g.1703.peg.3735
   MetaNetX MNXR32870

98. 2-Methylprop-2-enoyl-CoA (2-Methylbut-2-enoyl-CoA), EC 4.2.1.17
   2-methylcrotonoyl-CoA(4-) + H2O ⇌ (2S,3S)-3-hydroxy-2-methylbutanoyl-CoA(4-)  (cytoplasm)
   Genes: g.1703.peg.1910 or g.1703.peg.3191 or g.1703.peg.3575 or g.1703.peg.1008 or g.1703.peg.1659 or g.1703.peg.3232 or g.1703.peg.3735
   MetaNetX MNXR1873

99. 3-hydroxyacyl-CoA dehydrogenase (2-Methylacetoacetyl-CoA), EC 1.1.1.35
   (2S,3S)-3-hydroxy-2-methylbutanoyl-CoA(4-) + NAD+ ⇌ 2-methylacetoacetyl-CoA(4-) + H+ + NADH  (cytoplasm)
   Genes: ((g.1703.peg.1910 or g.1703.peg.3735 or g.1703.peg.3232 or g.1703.peg.1659 or g.1703.peg.1008 or g.1703.peg.3575 or g.1703.peg.3191) and unknown gene) or g.1703.peg.1008 or g.1703.peg.3191 or g.1703.peg.3575 or g.1703.peg.3232 or g.1703.peg.3735 or g.1703.peg.1659 or g.1703.peg.1910
   MetaNetX MNXR2909

100. fatty-acid--CoA ligase (tetradecanoate)
   ATP + CoA + tetradecanoate (n-C14:0) ⇌ AMP + Diphosphate + Tetradecanoyl-CoA (n-C14:0CoA)  (cytoplasm)
   Genes: g.1703.peg.2577 or g.1703.peg.2695 or g.1703.peg.2813 or g.1703.peg.4459
   MetaNetX MNXR99145

101. C160 Fatty Acid Activation, EC 6.2.1.3
   ATP + CoA + Hexadecanoate (n-C16:0) → AMP + Palmitoyl-CoA (n-C16:0CoA) + Diphosphate  (cytoplasm)
   Genes: g.1703.peg.2577 or g.1703.peg.2695 or g.1703.peg.4459 or g.1703.peg.2813

102. Fatty-Acid- Coenzyme A Ligase (Hexadecenoate)
   ATP + CoA + Hexadecenoate (n-C16:1) ⇌ AMP + Hexadecenoyl-CoA (n-C16:1CoA) + Diphosphate  (cytoplasm)
   Genes: g.1703.peg.2695 or g.1703.peg.2577 or g.1703.peg.2813 or g.1703.peg.4459
   MetaNetX MNXR99156

103. C180 Fatty Acid Activation, EC 6.2.1.3
   ATP + CoA + octadecanoate (n-C18:0) → AMP + Diphosphate + Stearoyl-CoA (n-C18:0CoA)  (cytoplasm)
   Genes: g.1703.peg.2813 or g.1703.peg.4459 or g.1703.peg.2695 or g.1703.peg.2577

104. C181 Fatty Acid Activation, EC 6.2.1.3
   ATP + CoA + octadecenoate (n-C18:1) → AMP + Octadecenoyl-CoA (n-C18:1CoA) + Diphosphate  (cytoplasm)
   Genes: g.1703.peg.2695 or g.1703.peg.2577 or g.1703.peg.4459 or g.1703.peg.2813

105. fatty-acid--CoA ligase (ANTEISO15), EC 6.2.1.3
   ATP + CoA + Fatty acid (Anteiso-C15:0) ⇌ fa4coa,Anteiso-C15:0 CoA Anteisopentadecanoyl-CoA + AMP + Diphosphate  (cytoplasm)
   Genes: g.1703.peg.2577 or g.1703.peg.2695 or g.1703.peg.2813 or g.1703.peg.4459
   MetaNetX MNXR27602

106. fatty-acid--CoA ligase (ANTEISO17), EC 6.2.1.3
   ATP + CoA + Fatty acid (Anteiso-C17:0) ⇌ fa12coa,Anteiso-C17:0 CoA Anteisoheptadecanoyl-CoA + AMP + Diphosphate  (cytoplasm)
   Genes: g.1703.peg.2577 or g.1703.peg.2695 or g.1703.peg.2813 or g.1703.peg.4459
   MetaNetX MNXR27605

107. fatty-acid--CoA ligase (ISO14), EC 6.2.1.3
   ATP + CoA + Fatty acid (Iso-C14:0) ⇌ AMP + fa1coa,Iso-C14:0 CoA Isotetradecanoyl-CoA + Diphosphate  (cytoplasm)
   Genes: g.1703.peg.2577 or g.1703.peg.2695 or g.1703.peg.2813 or g.1703.peg.4459
   MetaNetX MNXR27601

108. fatty-acid--CoA ligase (ISO15), EC 6.2.1.3
   ATP + CoA + Fatty acid (Iso-C15:0) ⇌ AMP + fa3coa,Iso-C15:0 CoA Isopentadecanoyl-CoA + Diphosphate  (cytoplasm)
   Genes: g.1703.peg.2577 or g.1703.peg.2695 or g.1703.peg.4459 or g.1703.peg.2813
   MetaNetX MNXR27603

109. fatty-acid--CoA ligase (ISO16), EC 6.2.1.3
   ATP + CoA + Fatty acid (iso-C16:0) ⇌ AMP + fa6coa,Iso-C16:0 CoA Isohexadecanoyl-CoA + Diphosphate  (cytoplasm)
   Genes: g.1703.peg.4459 or g.1703.peg.2813 or g.1703.peg.2577 or g.1703.peg.2695
   MetaNetX MNXR27604

110. fatty-acid--CoA ligase (ISO17), EC 6.2.1.3
   ATP + CoA + Fatty acid (Iso-C17:0) ⇌ AMP + fa11coa, Iso-C17:0 CoA Isoheptadecanoyl-CoA + Diphosphate  (cytoplasm)
   Genes: g.1703.peg.2813 or g.1703.peg.4459 or g.1703.peg.2695 or g.1703.peg.2577
   MetaNetX MNXR27606

111. 3-hydroxyacyl-CoA dehydrogenase (acetoacetyl-CoA), EC 1.1.1.35
   Acetoacetyl-CoA + H+ + NADH ⇌ (S)-3-hydroxybutanoyl-CoA(4-) + NAD+  (cytoplasm)
   Genes: ((g.1703.peg.1910 or g.1703.peg.3735 or g.1703.peg.3232 or g.1703.peg.1659 or g.1703.peg.1008 or g.1703.peg.3575 or g.1703.peg.3191) and unknown gene) or g.1703.peg.3191 or g.1703.peg.3575 or g.1703.peg.1008 or g.1703.peg.1659 or g.1703.peg.3232 or g.1703.peg.3735 or g.1703.peg.1910
   MetaNetX MNXR2899

112. 3-hydroxyacyl-CoA dehydratase (3-hydroxybutanoyl-CoA), EC 4.2.1.17
   (S)-3-hydroxybutanoyl-CoA(4-) ⇌ crotonoyl-CoA(4-) + H2O  (cytoplasm)
   Genes: g.1703.peg.1659 or g.1703.peg.3735 or g.1703.peg.3232 or g.1703.peg.3575 or g.1703.peg.3191 or g.1703.peg.1008 or g.1703.peg.1910
   MetaNetX MNXR1863

113. 3-hydroxyacyl-CoA dehydrogenase (3-oxohexanoyl-CoA), EC 1.1.1.35
   3-Oxohexanoyl-CoA + H+ + NADH ⇌ (S)-3-Hydroxyhexanoyl-CoA + NAD+  (cytoplasm)
   Genes: (unknown gene and (g.1703.peg.1008 or g.1703.peg.3575 or g.1703.peg.3191 or g.1703.peg.3735 or g.1703.peg.3232 or g.1703.peg.1659 or g.1703.peg.1910)) or g.1703.peg.1910 or g.1703.peg.3191 or g.1703.peg.3575 or g.1703.peg.1008 or g.1703.peg.1659 or g.1703.peg.3735 or g.1703.peg.3232
   MetaNetX MNXR2901

114. 3-hydroxyacyl-CoA dehydrogenase (3-oxooctanoyl-CoA), EC 1.1.1.35
   3-Oxooctanoyl-CoA + H+ + NADH ⇌ (S)-3-Hydroxyoctanoyl-CoA + NAD+  (cytoplasm)
   Genes: ((g.1703.peg.3232 or g.1703.peg.3735 or g.1703.peg.1659 or g.1703.peg.1008 or g.1703.peg.3191 or g.1703.peg.3575 or g.1703.peg.1910) and unknown gene) or g.1703.peg.1659 or g.1703.peg.3735 or g.1703.peg.3232 or g.1703.peg.3191 or g.1703.peg.3575 or g.1703.peg.1008 or g.1703.peg.1910
   MetaNetX MNXR2902

115. 3-hydroxyacyl-CoA dehydratase (3-hydroxyoctanoyl-CoA), EC 4.2.1.17
   (S)-3-Hydroxyoctanoyl-CoA ⇌ H2O + trans-Oct-2-enoyl-CoA  (cytoplasm)
   Genes: g.1703.peg.3735 or g.1703.peg.3232 or g.1703.peg.1659 or g.1703.peg.1008 or g.1703.peg.3575 or g.1703.peg.3191 or g.1703.peg.1910
   MetaNetX MNXR1867

116. acyl-CoA dehydrogenase (octanoyl-CoA), reversed, EC 1.3.8.7, 1.3.8.8
   H+ + NADH + trans-Oct-2-enoyl-CoA → NAD+ + Octanoyl-CoA (n-C8:0CoA)  (cytoplasm)
   Genes: g.1703.peg.759
   MetaNetX MNXR415

117. 3-hydroxyacyl-CoA dehydrogenase (3-oxodecanoyl-CoA), EC 1.1.1.35
   3-Oxodecanoyl-CoA + H+ + NADH ⇌ (S)-3-Hydroxydecanoyl-CoA + NAD+  (cytoplasm)
   Genes: ((g.1703.peg.1910 or g.1703.peg.3575 or g.1703.peg.3191 or g.1703.peg.1008 or g.1703.peg.1659 or g.1703.peg.3232 or g.1703.peg.3735) and unknown gene) or g.1703.peg.1910 or g.1703.peg.3735 or g.1703.peg.3232 or g.1703.peg.1659 or g.1703.peg.1008 or g.1703.peg.3575 or g.1703.peg.3191
   MetaNetX MNXR2903

118. 3-hydroxyacyl-CoA dehydratase (3-hydroxydecanoyl-CoA), EC 4.2.1.17
   (S)-3-Hydroxydecanoyl-CoA ⇌ trans-Dec-2-enoyl-CoA + H2O  (cytoplasm)
   Genes: g.1703.peg.1910 or g.1703.peg.3232 or g.1703.peg.3735 or g.1703.peg.1659 or g.1703.peg.1008 or g.1703.peg.3191 or g.1703.peg.3575
   MetaNetX MNXR1868

119. acyl-CoA dehydrogenase (decanoyl-CoA), reversed, EC 1.3.8.7, 1.3.8.8
   trans-Dec-2-enoyl-CoA + H+ + NADH → Decanoyl-CoA (n-C10:0CoA) + NAD+  (cytoplasm)
   Genes: g.1703.peg.759
   MetaNetX MNXR417

120. 3-hydroxyacyl-CoA dehydrogenase (3-oxododecanoyl-CoA), EC 1.1.1.35
   3-Oxododecanoyl-CoA + H+ + NADH ⇌ (S)-3-Hydroxydodecanoyl-CoA + NAD+  (cytoplasm)
   Genes: ((g.1703.peg.1659 or g.1703.peg.3232 or g.1703.peg.3735 or g.1703.peg.3575 or g.1703.peg.3191 or g.1703.peg.1008 or g.1703.peg.1910) and unknown gene) or g.1703.peg.1659 or g.1703.peg.3232 or g.1703.peg.3735 or g.1703.peg.3575 or g.1703.peg.3191 or g.1703.peg.1008 or g.1703.peg.1910
   MetaNetX MNXR2904

121. 3-hydroxyacyl-CoA dehydratase (3-hydroxydodecanoyl-CoA), EC 4.2.1.17
   (S)-3-Hydroxydodecanoyl-CoA ⇌ trans-Dodec-2-enoyl-CoA + H2O  (cytoplasm)
   Genes: g.1703.peg.3575 or g.1703.peg.3191 or g.1703.peg.1008 or g.1703.peg.1659 or g.1703.peg.3735 or g.1703.peg.3232 or g.1703.peg.1910
   MetaNetX MNXR1869

122. acyl-CoA dehydrogenase (dodecanoyl-CoA), reversed, EC 1.3.8.7, 1.3.8.8
   trans-Dodec-2-enoyl-CoA + H+ + NADH → Dodecanoyl-CoA (n-C12:0CoA) + NAD+  (cytoplasm)
   Genes: g.1703.peg.759
   MetaNetX MNXR419

123. 3-hydroxyacyl-CoA dehydrogenase (3-oxotetradecanoyl-CoA), EC 1.1.1.35
   3-Oxotetradecanoyl-CoA + H+ + NADH ⇌ (S)-3-Hydroxytetradecanoyl-CoA + NAD+  (cytoplasm)
   Genes: ((g.1703.peg.1910 or g.1703.peg.3735 or g.1703.peg.3232 or g.1703.peg.1659 or g.1703.peg.1008 or g.1703.peg.3575 or g.1703.peg.3191) and unknown gene) or g.1703.peg.3575 or g.1703.peg.3191 or g.1703.peg.1008 or g.1703.peg.1659 or g.1703.peg.3232 or g.1703.peg.3735 or g.1703.peg.1910
   MetaNetX MNXR2905

124. 3-hydroxyacyl-CoA dehydratase (3-hydroxytetradecanoyl-CoA), EC 4.2.1.17
   (S)-3-Hydroxytetradecanoyl-CoA ⇌ H2O + trans-Tetradec-2-enoyl-CoA  (cytoplasm)
   Genes: g.1703.peg.1910 or g.1703.peg.1008 or g.1703.peg.3191 or g.1703.peg.3575 or g.1703.peg.3232 or g.1703.peg.3735 or g.1703.peg.1659
   MetaNetX MNXR1870

125. acyl-CoA dehydrogenase (tetradecanoyl-CoA), reversed, EC 1.3.8.7, 1.3.8.8
   H+ + NADH + trans-Tetradec-2-enoyl-CoA → NAD+ + Tetradecanoyl-CoA (n-C14:0CoA)  (cytoplasm)
   Genes: g.1703.peg.759
   MetaNetX MNXR421

126. 3-hydroxyacyl-CoA dehydrogenase (3-oxohexadecanoyl-CoA), EC 1.1.1.35
   3-oxopalmitoyl-CoA(4-) + H+ + NADH ⇌ (S)-3-Hydroxyhexadecanoyl-CoA + NAD+  (cytoplasm)
   Genes: ((g.1703.peg.1659 or g.1703.peg.3735 or g.1703.peg.3232 or g.1703.peg.3191 or g.1703.peg.3575 or g.1703.peg.1008 or g.1703.peg.1910) and unknown gene) or g.1703.peg.3575 or g.1703.peg.3191 or g.1703.peg.1008 or g.1703.peg.1659 or g.1703.peg.3735 or g.1703.peg.3232 or g.1703.peg.1910
   MetaNetX MNXR2906

127. 3-hydroxyacyl-CoA dehydratase (3-hydroxyhexadecanoyl-CoA), EC 4.2.1.17
   (S)-3-Hydroxyhexadecanoyl-CoA ⇌ H2O + trans-Hexadec-2-enoyl-CoA  (cytoplasm)
   Genes: g.1703.peg.1910 or g.1703.peg.3575 or g.1703.peg.3191 or g.1703.peg.1008 or g.1703.peg.1659 or g.1703.peg.3735 or g.1703.peg.3232
   MetaNetX MNXR1871

128. acyl-CoA dehydrogenase (hexadecanoyl-CoA), irreversible, EC 1.3.8.7, 1.3.8.8
   H+ + trans-Hexadec-2-enoyl-CoA + NADH → NAD+ + Palmitoyl-CoA (n-C16:0CoA)  (cytoplasm)
   Genes: g.1703.peg.759
   MetaNetX MNXR423

129. 3-hydroxyadipyl-CoA dehydrogenase (NADH), EC 1.1.1.35
   (3S)-3-Hydroxyadipyl-CoA + NAD+ → H+ + NADH + 3-Oxoadipyl-CoA  (cytoplasm)
   Genes: (unknown gene and (g.1703.peg.1910 or g.1703.peg.3735 or g.1703.peg.3232 or g.1703.peg.1659 or g.1703.peg.1008 or g.1703.peg.3575 or g.1703.peg.3191)) or g.1703.peg.3735 or g.1703.peg.3232 or g.1703.peg.1659 or g.1703.peg.1008 or g.1703.peg.3191 or g.1703.peg.3575 or g.1703.peg.1910
   MetaNetX MNXR60328